Organism: Alaudala cheleensis. Proteins placed by automatic annotation (unreviewed entries).

Other members. Genes: Fads1_0 (ALACHE_R02471, A0A7L2BIB0), Fads2 (ALACHE_R06629, A0A7L2BPW3)

Pathway: polyunsaturated fatty acid biosynthesis (lipid metabolism) in Alaudala cheleensis.
